GMP biosynthesis in Cryobacterium cryoconiti

Class: Purine metabolism. Proteins placed by automatic annotation (unreviewed entries).

Sub-pathway: GMP from XMP (L-Gln route)
Step 1 of 1: GMP synthase (glutamine-hydrolyzing) (EC 6.3.5.2). Genes: guaA (E3T49_04405, A0A4Y8K2Y3)
  XMP + L-glutamine + ATP + H2O = GMP + L-glutamate + AMP + diphosphate + 2 H(+) [RHEA:11680]
